One subsystem of AGORA2 Prevotella timonensis 4401737, a genome-scale metabolic model of Prevotella timonensis 4401737, version 2.01: 5 reactions and 5 genes.
Reactions are grouped by the subsystem they have in other AGORA2 strains.

1. acetate kinase, EC 2.7.2.1
   Acetate + ATP ⇌ Acetyl phosphate + ADP  (cytoplasm)
   Genes: g.207241.CDS.2586

2. phosphotransacetylase, EC 2.3.1.8
   Acetyl-CoA + phosphate ⇌ Acetyl phosphate + CoA  (cytoplasm)
   Genes: g.207241.CDS.2738

3. S lactate acetaldehyde lyase formate forming
   L-lactate → Acetaldehyde + Formate  (cytoplasm)
   Genes: g.207241.CDS.2264

4. Malic Enzyme (NADP), EC 1.1.1.40
   L-malate + NADP+ → CO2 + NADPH + Pyruvate  (cytoplasm)
   Genes: g.207241.CDS.2567

5. Pyruvate-flavodoxin oxidoreductase (EC 1.2.7.-), EC 1.2.7.1
   Acetyl-CoA + CO2 + Reduced ferredoxin ⇌ CoA + Oxidized ferredoxin + H+ + Pyruvate  (cytoplasm)
   Genes: g.207241.CDS.1614

Subsystem: Pyruvate metabolism